One subsystem of EMBL GEMs Paracoccus sphaerophysae HAMBI 3106, a genome-scale metabolic model of Paracoccus sphaerophysae HAMBI 3106: 3 reactions.
The model file names no subsystems; reactions are grouped by the subsystem or pathway that their identifiers have in BiGG, VMH, KEGG or MetaCyc, so a group may be only a fragment of its pathway.

1. FAO10
   ATP + 9 Coenzyme A + 7 Flavin adenine dinucleotide oxidized + 8 H2O + 8 Nicotinamide adenine dinucleotide + Octadecenoate (n-C18:1) -> 9 Acetyl-CoA + AMP + 7 Flavin adenine dinucleotide reduced + 8 H+ + 8 Nicotinamide adenine dinucleotide - reduced + Diphosphate  (cytosol)

2. Fatty acid oxidation (n-C16:0)
   ATP + 8 Coenzyme A + 7 Flavin adenine dinucleotide oxidized + 7 H2O + Hexadecanoate (n-C16:0) + 7 Nicotinamide adenine dinucleotide -> 8 Acetyl-CoA + AMP + 7 Flavin adenine dinucleotide reduced + 7 H+ + 7 Nicotinamide adenine dinucleotide - reduced + Diphosphate  (cytosol)

3. Fatty acid oxidation (octadecanoate)
   ATP + 9 Coenzyme A + 8 Flavin adenine dinucleotide oxidized + 8 H2O + 8 Nicotinamide adenine dinucleotide + Octadecanoate (n-C18:0) -> 9 Acetyl-CoA + AMP + 8 Flavin adenine dinucleotide reduced + 8 H+ + 8 Nicotinamide adenine dinucleotide - reduced + Diphosphate  (cytosol)

Subsystem: Fatty Acid Metabolism